Pathway: Tryptophan metabolism - Acinetobacter johnsonii
KEGG pathway ajo00380
Organism: Acinetobacter johnsonii (Prokaryotes > Bacteria > other Gammaproteobacteria > Acinetobacter)
Derived from the reference map by orthology, which does not show that the pathway is active here.
Class: Metabolism > Amino acid metabolism

Reactions:
3-Hydroxyanthranilate => Cinnavalininate. 2 3-Hydroxyanthranilate + 4 Oxygen <=> Cinnavalininate + 2 Superoxide + 2 Hydrogen peroxide + 2 H+ (R02670, EC 1.11.1.21, 1.11.1.6). Catalysed by catalase: katE (RZ95_07105); catalase-peroxidase: RZ95_14885.
Indole-3-acetaldehyde => Indole-3-acetate. Indole-3-acetaldehyde + NAD+ + H2O <=> Indole-3-acetate + NADH + H+ (R02678, EC 1.2.1.3). Catalysed by aldehyde dehydrogenase (NAD+): RZ95_19795.
(Indol-3-yl)acetamide => Indole-3-acetate. (Indol-3-yl)acetamide + H2O <=> Indole-3-acetate + Ammonia (R03096, EC 3.5.1.4). Catalysed by amidase: RZ95_08280.
2-Oxoadipate => Glutaryl-CoA. 2-Oxoadipate + CoA + NAD+ <=> Glutaryl-CoA + CO2 + NADH + H+ (R01933, EC 1.2.1.-). Catalysed by dihydrolipoyl dehydrogenase: RZ95_02365, RZ95_04300, RZ95_08725; 2-oxoglutarate dehydrogenase E2 component (dihydrolipoamide succinyltransferase): RZ95_04295.
Crotonoyl-CoA => (S)-3-Hydroxybutanoyl-CoA. (S)-3-Hydroxybutanoyl-CoA <=> Crotonoyl-CoA + H2O (R03026, EC 4.2.1.17). Catalysed by 3-hydroxyacyl-CoA dehydrogenase / enoyl-CoA hydratase / 3-hydroxybutyryl-CoA epimerase: RZ95_03230; 3-hydroxyacyl-CoA dehydrogenase / enoyl-CoA hydratase / 3-hydroxybutyryl-CoA epimerase / enoyl-CoA isomerase: fadB (RZ95_15450).
(S)-3-Hydroxybutanoyl-CoA => Acetoacetyl-CoA. (S)-3-Hydroxybutanoyl-CoA + NAD+ <=> Acetoacetyl-CoA + NADH + H+ (R01975, EC 1.1.1.35). Catalysed by 3-hydroxyacyl-CoA dehydrogenase / enoyl-CoA hydratase / 3-hydroxybutyryl-CoA epimerase: RZ95_03230; 3-hydroxyacyl-CoA dehydrogenase / enoyl-CoA hydratase / 3-hydroxybutyryl-CoA epimerase / enoyl-CoA isomerase: fadB.
Acetoacetyl-CoA => Acetyl-CoA. 2 Acetyl-CoA <=> CoA + Acetoacetyl-CoA (R00238, EC 2.3.1.9). Catalysed by acetyl-CoA C-acetyltransferase: RZ95_03235, RZ95_03280, RZ95_07770, RZ95_08990, RZ95_18270.
5-Hydroxyindoleacetaldehyde => 5-Hydroxyindoleacetate. 5-Hydroxyindoleacetaldehyde + NAD+ + H2O <=> 5-Hydroxyindoleacetate + H+ + NADH (R04903, EC 1.2.1.3). Catalysed by aldehyde dehydrogenase (NAD+): RZ95_19795.
